Ubiquinone biosynthesis in Sinorhizobium medicae WSM419

Class: Cofactor biosynthesis. Proteins placed by automatic annotation (unreviewed entries).

Member: 4-hydroxybenzoate polyprenyltransferase (EC 2.5.1.39). Genes: ubiA (Smed_0477, A6U6Q4)
  all-trans-octaprenyl diphosphate + 4-hydroxybenzoate = 4-hydroxy-3-(all-trans-octaprenyl)benzoate + diphosphate [RHEA:27782]
Other members. Genes: Smed_1421 (A6U9D7), Smed_3048 (A6UDZ4), Smed_3571 (A6UFF6), ubiU (Smed_6298, A6UML6)
